# Solute transport > channels > chloride anion channel (VCCN)

Organism: Populus trichocarpa
Source: MapMan bin assignment (PLAZA 5.0)

Genes assigned to this bin (1):
- LOC7496963 (UPF0187 protein At3g61320, chloroplastic)

Identifier: 24.3.8
Parent bin: Solute transport > channels
